Organism: Solanum tuberosum
Source: MapMan bin assignment (Mercator4 v7, UniTato)

Genes assigned to this bin (1):
- Soltu.DM.11G002330

MapMan bin: 26 > 7 > 2 > 1
Identifier: 26.7.2.1
Parent bin: External stimuli response > salinity > gibberellin-abscisic acid signalling pathways crosstalk
